Organism: Zostera marina
Source: ZmarinaCyc enzyme list, placed on PMN pathways by enzyme name (computationally predicted pathway/genome database)

Reaction steps:
1. L-cysteine + hydrogen cyanide => hydrogen sulfide + 3-cyano-L-alanine + H+ (EC 4.4.1.9)
   enzyme: beta-cyanoalanine synthase, encoded by Zosma06g19590

Genes (1): Zosma06g19590

Pathway name: cyanide degradation

Identifier: P401-PWY
Pathway class: Degradation/Utilization/Assimilation - Other
Linked pathways: 3-cyano-L-alanine -> cyanide detoxification I; hydrogen cyanide -> ethylene biosynthesis I (plants)
Evidence in the reference record: experimental
References: PMID 10889265, 16593463, 5784950

Summary (from the reference record of this pathway):
General background: Cyanide is a byproduct of the biosynthesis of the plant hormone ethylene. The oxidation of the immediate precursor of ethylene, i.e. 1-aminocyclopropane-1-carboxylic acid produces cyanide which is converted to β-cyanoalanine [PMID 16593463] which is channeled towards asparagine biosynthesis (see cyanide detoxification I). β-cyanoalanine has also been found to be an effective defense molecule against a variety of predators [PMID 5784950]. About the pathway: Because of the catalytic activity of β-cyanoalanine synthase cyanide does not accumulate in plants but is metabolized and directed towards the formation of L-asparagine. The enzyme catalyzing the formation of the non-protein amino acid beta-cyanoalanine from cysteine and cyanide, i.e. β-cyanoalanine synthase has been partially purified and characterized in spinach and <Arabidopsis thaliana [PMID 10889265].
